Tetrahydrofolate interconversion in Brevinema andersonii

Class: One-carbon metabolism. Proteins placed by automatic annotation (unreviewed entries).

Member: glycine hydroxymethyltransferase (EC 2.1.2.1). Genes: glyA (SAMN02745150_00814, A0A1I1DVS8)
  (6R)-5,10-methylene-5,6,7,8-tetrahydrofolate + glycine + H2O = (6S)-5,6,7,8-tetrahydrofolate + L-serine [RHEA:15481]
Member: methylenetetrahydrofolate dehydrogenase (NADP(+)) (EC 1.5.1.5); methenyltetrahydrofolate cyclohydrolase (EC 3.5.4.9). Genes: folD (SAMN02745150_00465, A0A1I1DAL2)
  (6R)-5,10-methylene-5,6,7,8-tetrahydrofolate + NADP(+) = (6R)-5,10-methenyltetrahydrofolate + NADPH [RHEA:22812]
  (6R)-5,10-methenyltetrahydrofolate + H2O = (6R)-10-formyltetrahydrofolate + H(+) [RHEA:23700]
